Murein Biosynthesis in Flavobacterium gilvum EM1308
Subsystem of EMBL GEMs Flavobacterium gilvum EM1308, a genome-scale metabolic model of Flavobacterium gilvum EM1308. It holds 9 reactions and 4 genes.
The model file names no subsystems; reactions are grouped by the subsystem or pathway that their identifiers have in BiGG, VMH, KEGG or MetaCyc, so a group may be only a fragment of its pathway.

reaction | equation | compartment | EC | gene rule | PMID
MDDCP5pp: Murein D,D-carboxypeptidase (murein5p3p) (periplasm) | H2O + Two linked disacharide pentapeptide and tripeptide murein units (uncrosslinked, middle of chain) → D-Alanine + Two linked disacharide tetrapeptide and tripeptide murein units (uncrosslinked, middle of chain) | periplasm | 3.4.16.4 | - | -
MPTG: Murein polymerizing transglycosylase | 2 Undecaprenyl-diphospho-N-acetylmuramoyl-(N-acetylglucosamine)-L-ala-D-glu-meso-2,6-diaminopimeloyl-D-ala-D-ala [cytosol] → 2 H+ [cytosol] + 2 Undecaprenyl diphosphate [cytosol] + Two linked disacharide pentapeptide murein units (uncrosslinked, middle of chain) [periplasm] | several | - | WP_035632837.1 or WP_035636758.1 | -
MCTP1App: Murein crosslinking transpeptidase 1A:(A2pm->D-ala) (periplasm) | Two linked disacharide pentapeptide murein units (uncrosslinked, middle of chain) → D-Alanine + Two disacharide linked murein units, pentapeptide crosslinked tetrapeptide (A2pm->D-ala) (middle of chain) | periplasm | - | WP_035632837.1 or WP_035639672.1 | -
MDDCP1pp: Murein D,D-carboxypeptidase (murein5px4p) (periplasm) | H2O + Two disacharide linked murein units, pentapeptide crosslinked tetrapeptide (A2pm->D-ala) (middle of chain) → D-Alanine + Two disacharide linked murein units, tetrapeptide corsslinked tetrapeptide (A2pm->D-ala) (middle of chain) | periplasm | 3.4.16.4 | - | -
MCTP1Bpp: Murein crosslinking transpeptidase 1B:(A2pm->A2pm) (periplasm) | Two linked disacharide pentapeptide murein units (uncrosslinked, middle of chain) → D-Alanyl-D-alanine + Two disacharide linked murein units, pentapeptide corsslinked tripeptide (A2pm->A2pm) (middle of chain) | periplasm | - | WP_035632837.1 or WP_035639672.1 | -
MLDCP3App: Murein L,D-carboxypeptidase (murein5px3p) (periplasm) | H2O + Two disacharide linked murein units, pentapeptide corsslinked tripeptide (A2pm->A2pm) (middle of chain) → D-Alanyl-D-alanine + Two disacharide linked murein units, tripeptide crosslinked tripeptide (A2pm->A2pm) (middle of chain) | periplasm | 3.4.17.13 | - | -
MPTG2: Murein polymerizing transglycosylase 2 (three linked units) | Undecaprenyl-diphospho-N-acetylmuramoyl-(N-acetylglucosamine)-L-ala-D-glu-meso-2,6-diaminopimeloyl-D-ala-D-ala [cytosol] + Two linked disacharide pentapeptide murein units (uncrosslinked, middle of chain) [periplasm] → H+ [cytosol] + Undecaprenyl diphosphate [cytosol] + Three linked disacharide pentapeptide murein units (uncrosslinked, middle of chain) [periplasm] | several | - | WP_035632837.1 or WP_035633546.1 | -
MCTP2App: Murein crosslinking transpeptidase 1A:(A2pm->D-ala) (periplasm) | Three linked disacharide pentapeptide murein units (uncrosslinked, middle of chain) → 2 D-Alanine + Three disacharide linked murein units (pentapeptide crosslinked tetrapeptide (A2pm->D-ala) tetrapeptide corsslinked tetrapeptide (A2pm->D-ala)) (middle of chain) | periplasm | - | WP_035632837.1 or WP_035639672.1 | -
MDDCP2pp: Murein D,D-carboxypeptidase (murein5px4px4p) (periplasm) | H2O + Three disacharide linked murein units (pentapeptide crosslinked tetrapeptide (A2pm->D-ala) tetrapeptide corsslinked tetrapeptide (A2pm->D-ala)) (middle of chain) → D-Alanine + Three disacharide linked murein units (tetrapeptide crosslinked tetrapeptide (A2pm->D-ala) & tetrapeptide corsslinked tetrapeptide (A2pm->D-ala)) (middle of chain) | periplasm | 3.4.16.4 | - | -